External stimuli response > toxic compounds > heavy metal
Oropetium thomaeum, MapMan bin assignment (PLAZA 5.0)

Identifier: 26.7.1
Parent bin: External stimuli response > toxic compounds
Child terms with annotated genes: External stimuli response > toxic compounds > heavy metal > metallothionein (7)

External stimuli response > toxic compounds > heavy metal > metallothionein (7):
Ot_Chr3_g07123, Ot_Chr3_g09703, Ot_Chr3_g17968, Ot_Chr3_gn34131, Ot_Chr3_gn34135, Ot_Chr5_g03201, Ot_Chr5_gn36399
